One subsystem of EMBL GEMs Idiomarina planktonica CGMCC 1 12458, a genome-scale metabolic model of Idiomarina planktonica CGMCC 1 12458: 5 reactions and 2 genes.
The model file names no subsystems; reactions are grouped by the subsystem or pathway that their identifiers have in BiGG, VMH, KEGG or MetaCyc, so a group may be only a fragment of its pathway.

1. Nicotinate-mononucleotide adenylyltransferase, EC 6.3.5.1
   ATP + Deamino-NAD+ + L-Glutamine + H2O -> AMP + L-Glutamate + H+ + NAD+ + Diphosphate  (cytosol)
   Genes: WP_086435446.1

2. Nicotinamide ribonucleotide phosphohydrolase, EC 3.1.3.5
   H2O + NMN -> Phosphate + N Ribosylnicotinamide C11H15N2O5  (cytosol)
   Genes: WP_086434523.1

3. Purine nucleoside phosphorylase, EC 2.4.2.1
   Phosphate + N Ribosylnicotinamide C11H15N2O5 <-> H+ + Nicotinamide + Alpha-D-Ribose 1-phosphate  (cytosol)

4. Nucleotide phosphatase, EC 2.4.2.1
   H+ + Nicotinate + Alpha-D-Ribose 1-phosphate -> Phosphate + Nicotinate D-ribonucleoside  (cytosol)

5. Nicotinate D-ribonucleotide synthase (ATP), EC 2.7.1.173
   ATP + Nicotinate D-ribonucleoside -> ADP + H+ + Nicotinate D-ribonucleotide  (cytosol)
   Genes: WP_086434523.1

Subsystem: NAD Metabolism